A KEGG organism pathway
Organism: Leptospirillum ferriphilum ML-04 (Prokaryotes > Bacteria > Nitrospirota > Leptospirillum)
Genes are placed on KEGG's reference pathway by orthology. The organism may not use every step.

[Genes]
  LFML04_0843: D-alanine-D-alanine ligase [K01921; EC 6.3.2.4]
  LFML04_2348: alanine racemase [K01775; EC 5.1.1.1]
  LFML04_0835: UDP-N-acetylmuramyl pentapeptide synthase [K01929; EC 6.3.2.10]
  mraY (LFML04_0836): UDP-N-acetylmuramyl pentapeptide phosphotransferase [K01000; EC 2.7.8.13]
  murG (LFML04_0840): UDP-N-acetylglucosamine [K02563; EC 2.4.1.227]

The pathway described above: Vancomycin resistance - Leptospirillum ferriphilum ML-04
KEGG pathway lfi01502
Class: Human Diseases > Drug resistance: antimicrobial
